Organism: Rattus norvegicus (translated from human by orthology)
Evidence: text mining, prediction, high-throughput screens or automatic expansion of pathway diagrams; not curated as such by hand

Text-mined or predicted regulation:
- Transcription factors without a cited paper, each regulates transcription of [this gene product]: A0A8I5ZMQ8, Prdm14 [PAZAR, ReMap, DoRothEA confidence B]; A0A8I6GBK7, B0BMU5, Prdm1, Smad1, Zfp1007l1, Zfp273l-ps1 [ReMap, DoRothEA confidence D]; Egr1, Esr1, Foxa1, Gata2, Gata3, Tal1, Tfap2c [PAZAR, DoRothEA confidence D]; Ets1 [ARACNe-GTEx, PAZAR, DoRothEA confidence D]; Mitf [JASPAR, PAZAR, DoRothEA confidence C]; Rad21 [ENCODE-proximal]

Target: Kirrel1
Identifier: Q6X936
Protein name: Kin of IRRE-like protein 1